Organism: Carpinus fangiana
Source: MapMan bin assignment (PLAZA 5.0)

Ferredoxin carrier activities (4):
Cfa012418, Cfa015648, Cfa010312, Cfa005493

Ferredoxin-NADP reductase (FNR) activity (2):
Cfa003819, Cfa006979

MapMan bin: Photosynthesis > photophosphorylation > linear electron flow
Identifier: 1.1.5
Parent bin: Photosynthesis > photophosphorylation
Child terms with annotated genes: Photosynthesis > photophosphorylation > linear electron flow > ferredoxin electron carrier activities (4); Photosynthesis > photophosphorylation > linear electron flow > ferredoxin-NADP reductase (FNR) activity (2)
